Sphingolipid metabolism in Schistosoma mattheei

Class: Lipid metabolism. Proteins placed by automatic annotation (unreviewed entries).

Other members. Genes: SMTD_LOCUS6143 (A0A183NVK7), SMTD_LOCUS7435 (A0A183NZ99), SMTD_LOCUS7855 (A0A183P0H0), SMTD_LOCUS867 (A0A3P7XIC9)
